MapMan bin: Cell wall organisation > hemicellulose > xyloglucan > modification and degradation
Species: Durio zibethinus
Database: MapMan bin assignment (PLAZA 5.0)
Identifier: 21.2.1.2
Parent bin: Cell wall organisation > hemicellulose > xyloglucan
Child terms with annotated genes: Cell wall organisation > hemicellulose > xyloglucan > modification and degradation > xyloglucan O-acetyltransferase (AXY9) (1); Cell wall organisation > hemicellulose > xyloglucan > modification and degradation > xyloglucan O-acetyltransferase (AXY4) (3); Cell wall organisation > hemicellulose > xyloglucan > modification and degradation > 1,2-alpha-fucosidase (4); Cell wall organisation > hemicellulose > xyloglucan > modification and degradation > 1,2-beta-galactosidase (2); Cell wall organisation > hemicellulose > xyloglucan > modification and degradation > 1,6-alpha-xylosidase (2); Cell wall organisation > hemicellulose > xyloglucan > modification and degradation > xyloglucan endotransglucosylase/hydrolase (6); Cell wall organisation > hemicellulose > xyloglucan > modification and degradation > alpha-L-fucosidase (FXG) (2)

Cell wall organisation > hemicellulose > xyloglucan > modification and degradation > xyloglucan O-acetyltransferase (AXY9) (1):
Duzib138G1903

Cell wall organisation > hemicellulose > xyloglucan > modification and degradation > xyloglucan O-acetyltransferase (AXY4) (3):
Duzib251G0672, Duzib268G1079, Duzib248G0065

Cell wall organisation > hemicellulose > xyloglucan > modification and degradation > 1,2-alpha-fucosidase (4):
- Duzib052G0193
- Duzib132G0449
- Duzib248G0534
- Duzib248G1181

Cell wall organisation > hemicellulose > xyloglucan > modification and degradation > 1,2-beta-galactosidase (2):
- Duzib138G1629
- Duzib264G0555

Cell wall organisation > hemicellulose > xyloglucan > modification and degradation > 1,6-alpha-xylosidase (2):
Duzib251G0431, Duzib268G0359

Cell wall organisation > hemicellulose > xyloglucan > modification and degradation > xyloglucan endotransglucosylase/hydrolase (6):
Duzib093G0522, Duzib106G1126, Duzib128G0884, Duzib168G0604, Duzib168G2096, Duzib170G1127

Cell wall organisation > hemicellulose > xyloglucan > modification and degradation > alpha-L-fucosidase (FXG) (2):
Duzib093G1529, Duzib251G0210
